Murein Recycling in Thermus igniterrae ATCC 700962
Subsystem of EMBL GEMs Thermus igniterrae ATCC 700962, a genome-scale metabolic model of Thermus igniterrae ATCC 700962. It holds 3 reactions and 7 genes.
The model file names no subsystems; reactions are grouped by the subsystem or pathway that their identifiers have in BiGG, VMH, KEGG or MetaCyc, so a group may be only a fragment of its pathway.

1. Murein L,D-endopeptidase (murein3px3p) (periplasm) (MLDEP1pp)
   H2O + Two disacharide linked murein units, tripeptide crosslinked tripeptide (A2pm->A2pm) (middle of chain) → Two linked disacharide tripeptide murein units (uncrosslinked, middle of chain)  (periplasm)
   Genes: WP_018110570.1 or WP_018111456.1 or WP_026174961.1 or WP_026175183.1

2. Murein lytic transglycosylase (murein3p3p) (periplasm) (MLTGY3pp)
   Two linked disacharide tripeptide murein units (uncrosslinked, middle of chain) → 2 N-Acetyl-D-glucosamine(anhydrous)N-Acetylmuramyl-tripeptide  (periplasm)
   Genes: WP_026175107.1

3. N-Acetyl-D-glucosamine(anhydrous)N-Acetylmuramyl-tripeptide amidase (periplasm) (AGM3PApp)
   N-Acetyl-D-glucosamine(anhydrous)N-Acetylmuramyl-tripeptide + H2O → L-alanine-D-glutamate-meso-2,6-diaminoheptanedioate + N-Acetyl-D-glucosamine(anhydrous)N-Acetylmuramic acid  (periplasm)
   Genes: WP_018110742.1 or WP_026175070.1

Genes: WP_018110742.1, WP_026175070.1, WP_018110570.1, WP_018111456.1, WP_026174961.1, WP_026175183.1, WP_026175107.1